Organism: Gallus gallus

Receptors in cell-cell communication lists:
- LRRTM4: listed by ConnectomeDB2025; inferred from the human pair; PMID 23911103

Ligand: GPC1
Protein name: Glypican-1